Organism: Rattus norvegicus (translated from human by orthology)

Regulation collected from pathway and interaction resources:
1. Foxp3 regulates transcription of [this gene product] [HTRIdb; PMID 20554955]
2. Binding partners, no direction known: Atxn1 [HPRD, SPIKE; PMID 16713569, 17145710]

Target: Mterf4
Identifier: Q4G078
Protein name: Transcription termination factor 4, mitochondrial